# Valine, leucine and isoleucine degradation - Neopusillimonas aromaticivorans
KEGG pathway narm00280
Organism: Neopusillimonas aromaticivorans (Prokaryotes > Bacteria > Betaproteobacteria > Neopusillimonas)
Genes are placed on KEGG's reference pathway by orthology. The organism may not use every step.
Only part of this genome's gene assignments is listed here.
Class: Metabolism > Amino acid metabolism

## Reactions
(S)-3-Hydroxy-3-methylglutaryl-CoA => Acetoacetate. (S)-3-Hydroxy-3-methylglutaryl-CoA <=> Acetyl-CoA + Acetoacetate (R01360, EC 4.1.3.4). Catalysed by hydroxymethylglutaryl-CoA lyase: N7E01_08175.
2-Methylbut-2-enoyl-CoA => (2S,3S)-3-Hydroxy-2-methylbutanoyl-CoA. (2S,3S)-3-Hydroxy-2-methylbutanoyl-CoA <=> 2-Methylbut-2-enoyl-CoA + H2O (R04204, EC 4.2.1.17). Catalysed by enoyl-CoA hydratase: N7E01_04975.
2-Methylprop-2-enoyl-CoA => (S)-3-Hydroxyisobutyryl-CoA. 2-Methylprop-2-enoyl-CoA + H2O <=> (S)-3-Hydroxyisobutyryl-CoA (R04224, EC 4.2.1.17). Catalysed by enoyl-CoA hydratase: N7E01_04975.
3-Methylcrotonyl-CoA <=> 3-Hydroxyisovaleryl-CoA. 3-Hydroxyisovaleryl-CoA <=> 3-Methylcrotonyl-CoA + H2O (R04137, EC 4.2.1.17). Catalysed by enoyl-CoA hydratase: N7E01_04975.
